# Protein biosynthesis > mRNA quality control > NGD No-Go Decay

Organism: Triticum dicoccoides
Source: MapMan bin assignment (PLAZA 5.0)

Protein biosynthesis > mRNA quality control > NGD No-Go Decay > DOM34-HBS1 aberrant mRNA detection complex (11):
- LOC119281837 (protein PELOTA 1-like)
- LOC119314428 (protein PELOTA 1-like)
- LOC119316431 (protein PELOTA 1-like)
- LOC119322224 (protein PELOTA 1-like)
- TRIDC2AG063670
- TRIDC2AG070280
- TRIDC2AG077490
- TRIDC2BG067780
- TRIDC2BG076000
- TRIDC2BG085690
- TRIDC6AG052950

Protein biosynthesis > mRNA quality control > NGD No-Go Decay > Ribosome-associated Quality Control (RQC) complex (7):
TRIDC5BG015470, TRIDC5BG067820, LOC119311122, LOC119312949, LOC119287306, TRIDC5AG013380, LOC119302470

Protein biosynthesis > mRNA quality control > NGD No-Go Decay > peptidyl-tRNA hydrolase (VMS1) (2):
- LOC119356009 (ankyrin repeat and zinc finger domain-containing protein 1-like)
- TRIDC2BG060460

Identifier: 17.3.3
Parent bin: Protein biosynthesis > mRNA quality control
Child terms with annotated genes: Protein biosynthesis > mRNA quality control > NGD No-Go Decay > DOM34-HBS1 aberrant mRNA detection complex (11); Protein biosynthesis > mRNA quality control > NGD No-Go Decay > Ribosome-associated Quality Control (RQC) complex (7); Protein biosynthesis > mRNA quality control > NGD No-Go Decay > peptidyl-tRNA hydrolase (VMS1) (2)
